Organism: Macrococcus epidermidis. Proteins placed by automatic annotation (unreviewed entries).

Member: thymidylate synthase (EC 2.1.1.45). Genes: thyA (BHU61_04500, A0A327ZXB6)
  dUMP + (6R)-5,10-methylene-5,6,7,8-tetrahydrofolate = 7,8-dihydrofolate + dTMP [RHEA:12104]

Pathway: dTTP biosynthesis (pyrimidine metabolism) in Macrococcus epidermidis.
